Pentose and glucuronate interconversions in Clostridium disporicum 2789STDY5608827
Subsystem of AGORA2 Clostridium disporicum 2789STDY5608827, a genome-scale metabolic model of Clostridium disporicum 2789STDY5608827, version 2.01. It holds 6 reactions and 4 genes.

1. L-arabinitol:NADP oxidoreductase (ABTOXy), EC 1.1.1.21
   L-arabinitol + NADP+ <=> L-arabinose + H+ + NADPH  (cytosol)
   Genes: ARA36_RS01155

2. L-arabinose isomerase (ARAI), EC 5.3.1.4
   L-arabinose <=> L-Ribulose  (cytosol)
   Genes: ARA36_RS04635

3. L-ribulose-phosphate 4-epimerase (RBP4E), EC 5.1.3.4
   L-Ribulose 5-phosphate <=> D-xylulose 5-phosphate(2-)  (cytosol)
   Genes: ARA36_RS04655

4. Rhamnulokinase (RMK2), EC 2.7.1.5
   ATP + L-xylulose <=> ADP + H+ + L-Xylulose 1-phosphate  (cytosol)
   Genes: ARA36_RS04680

5. UDPglucoseNAD+ oxidoreductase (UDPGDr), EC 1.1.1.22
   H2O + 2 NAD+ + UDPglucose <=> 3 H+ + 2 NADH + UDP-D-glucuronate  (cytosol)

6. xylose isomerase (XYLI1), EC 5.3.1.5
   aldehydo-D-xylose <=> D-xylulose  (cytosol)